S-adenosylmethioninamine biosynthesis in Rhizophagus irregularis DAOM 197198w

Class: Amine and polyamine biosynthesis. Proteins placed by automatic annotation (unreviewed entries).

Sub-pathway: S-adenosylmethioninamine from S-adenosyl-L-methionine
Step 1 of 1: adenosylmethionine decarboxylase (EC 4.1.1.50). Genes: RirG_083760 (A0A015JU56)
  S-adenosyl-L-methionine + H(+) = S-adenosyl 3-(methylsulfanyl)propylamine + CO2 [RHEA:15981]
